Organism: Ferrimonas lipolytica. Proteins placed by automatic annotation (unreviewed entries).

Sub-pathway: (R)-lactate from methylglyoxal
Step 1 of 2: lactoylglutathione lyase (EC 4.4.1.5). Genes: gloA (HER31_07215, A0A6H1UCV8)
  (R)-S-lactoylglutathione = methylglyoxal + glutathione [RHEA:19069]
Step 2 of 2: hydroxyacylglutathione hydrolase (EC 3.1.2.6). Genes: gloB (HER31_08065, A0A6H1UER7)
  an S-(2-hydroxyacyl)glutathione + H2O = a 2-hydroxy carboxylate + glutathione + H(+) [RHEA:21864]

Pathway: methylglyoxal degradation (secondary metabolite metabolism) in Ferrimonas lipolytica.
